Path2Models BMID000000140479: Butirosin and neomycin biosynthesis
Organism: Pyrobaculum calidifontis (strain JCM 11548 / VA1)
2 reactions and 2 genes.
The model assigns no subsystems; reactions are grouped by the KEGG pathway of their KEGG reaction, so a group may be only a fragment of its pathway. Arrows are two-way because the pipeline did not curate directions.

1. ATP:D-glucose 6-phosphotransferase, EC 2.7.1.1, 2.7.1.2
   H(+) + beta-D-glucose 6-phosphate(2-) + ADP <-> ATP + D-glucopyranose  (intracellular)
   Genes: PCAL_RS05490

2. FMNH2:NAD+ oxidoreductase, EC 1.5.1.-, 1.5.1.29, 1.5.1.39, 1.5.1.41, 1.5.1.42
   2 H(+) + NADH(2-) + flavin mononucleotide <-> FMNH2 + NAD(+)  (intracellular)
   Genes: MetaCyc_GIX2_1547_MONOMER